# Cysteine and methionine metabolism - Marinobacter salarius
KEGG pathway msr00270
Organism: Marinobacter salarius (Prokaryotes > Bacteria > other Gammaproteobacteria > Marinobacter)
Genes are placed on KEGG's reference pathway by orthology. The organism may not use every step.
Class: Metabolism > Amino acid metabolism

Cysteine biosynthesis, serine => cysteine (module M00021, complete in this genome)
(1) L-Serine <=> O-Acetyl-L-serine. L-Serine + Acetyl-CoA <=> O-Acetyl-L-serine + CoA (R00586, EC 2.3.1.30). Catalysed by serine O-acetyltransferase: AU15_06920.
(2) O-Acetyl-L-serine + Hydrogen sulfide => L-Cysteine. O-Acetyl-L-serine + Hydrogen sulfide <=> L-Cysteine + Acetate (R00897, EC 2.5.1.47). Catalysed by cysteine synthase: AU15_18340.

Further reactions
- S-Adenosyl-L-methionine => S-Adenosylmethioninamine. S-Adenosyl-L-methionine + H+ <=> S-Adenosylmethioninamine + CO2 (R00178, EC 4.1.1.50). Catalysed by S-adenosylmethionine decarboxylase: AU15_02075.
- S-Adenosylmethioninamine => 5'-Methylthioadenosine. S-Adenosylmethioninamine + Putrescine <=> 5'-Methylthioadenosine + Spermidine (R01920, EC 2.5.1.16). Catalysed by spermidine synthase: AU15_03500.
- 5'-Methylthioadenosine => S-Methyl-5-thio-D-ribose 1-phosphate. 5'-Methylthioadenosine + Orthophosphate <=> Adenine + S-Methyl-5-thio-D-ribose 1-phosphate (R01402, EC 2.4.2.28). Catalysed by purine-nucleoside/S-methyl-5'-thioadenosine phosphorylase / adenosine deaminase: AU15_18120.
- S-Methyl-5-thio-D-ribulose 1-phosphate => 2,3-Diketo-5-methylthiopentyl-1-phosphate. S-Methyl-5-thio-D-ribulose 1-phosphate <=> 2,3-Diketo-5-methylthiopentyl-1-phosphate + H2O (R07392, EC 4.2.1.109). Catalysed by methylthioribulose-1-phosphate dehydratase: AU15_16100.
- 2,3-Diketo-5-methylthiopentyl-1-phosphate => 1,2-Dihydroxy-5-(methylthio)pent-1-en-3-one. 2,3-Diketo-5-methylthiopentyl-1-phosphate + H2O <=> 1,2-Dihydroxy-5-(methylthio)pent-1-en-3-one + Orthophosphate (R07395, EC 3.1.3.77). Catalysed by enolase-phosphatase E1: AU15_16110.
- 1,2-Dihydroxy-5-(methylthio)pent-1-en-3-one => 4-Methylthio-2-oxobutanoic acid. 1,2-Dihydroxy-5-(methylthio)pent-1-en-3-one + Oxygen <=> 4-Methylthio-2-oxobutanoic acid + Formate (R07364, EC 1.13.11.54). Catalysed by 1,2-dihydroxy-3-keto-5-methylthiopentene dioxygenase: AU15_16105.
- L-Aspartate 4-semialdehyde <=> L-Homoserine. L-Homoserine + NAD+ <=> L-Aspartate 4-semialdehyde + NADH + H+ (R01773, EC 1.1.1.3). Catalysed by homoserine dehydrogenase: AU15_09065.
- L-Aspartate 4-semialdehyde <=> L-Homoserine. L-Homoserine + NADP+ <=> L-Aspartate 4-semialdehyde + NADPH + H+ (R01775, EC 1.1.1.3). Catalysed by homoserine dehydrogenase: AU15_09065.
- L-Homocysteine => L-Methionine. 5-Methyltetrahydropteroyltri-L-glutamate + L-Homocysteine <=> Tetrahydropteroyltri-L-glutamate + L-Methionine (R04405, EC 2.1.1.14). Catalysed by 5-methyltetrahydropteroyltriglutamate--homocysteine methyltransferase: AU15_19920.
- S-Adenosyl-L-methionine => S-Adenosyl-L-homocysteine. S-Adenosyl-L-methionine + DNA cytosine <=> S-Adenosyl-L-homocysteine + 5-Methylcytosine in DNA (R04858, EC 2.1.1.37). Catalysed by DNA (cytosine-5)-methyltransferase 1: AU15_09080.
- Methanethiol => L-Methionine. O-Acetyl-L-homoserine + Methanethiol <=> L-Methionine + Acetate (R00651, EC 2.5.1.49). Catalysed by O-acetylhomoserine (thiol)-lyase: AU15_08675.
- 5'-Methylthioadenosine => 5'-S-Methyl-5'-thioinosine. 5'-Methylthioadenosine + H2O <=> 5'-S-Methyl-5'-thioinosine + Ammonia (R09660, EC 3.5.4.31). Catalysed by 5-methylthioadenosine/S-adenosylhomocysteine deaminase: AU15_02945, AU15_11345.
- 5'-S-Methyl-5'-thioinosine => S-Methyl-5-thio-D-ribose 1-phosphate. 5'-S-Methyl-5'-thioinosine + Orthophosphate <=> Hypoxanthine + S-Methyl-5-thio-D-ribose 1-phosphate (R09668, EC 2.4.2.44). Catalysed by 5'-methylthioinosine phosphorylase: AU15_10190.
- 1,2-Dihydroxy-5-(methylthio)pent-1-en-3-one => 3-(Methylthio)propanoate. 1,2-Dihydroxy-5-(methylthio)pent-1-en-3-one + Oxygen <=> 3-(Methylthio)propanoate + Formate + CO (R07363, EC 1.13.11.53). Catalysed by 1,2-dihydroxy-3-keto-5-methylthiopentene dioxygenase: AU15_16105.
- S-Inosyl-L-homocysteine => S-Adenosyl-L-homocysteine. S-Adenosyl-L-homocysteine + H2O <=> S-Inosyl-L-homocysteine + Ammonia (R00193, EC 3.5.4.28). Catalysed by 5-methylthioadenosine/S-adenosylhomocysteine deaminase: AU15_02945, AU15_11345.
- O-Acetyl-L-homoserine => L-Homocysteine. O-Acetyl-L-homoserine + Hydrogen sulfide <=> L-Homocysteine + Acetate (R01287, EC 2.5.1.49). Catalysed by O-acetylhomoserine (thiol)-lyase: AU15_08675.
- O-Acetyl-L-homoserine => L-Homocysteine. O-Acetyl-L-homoserine + Thiosulfate + Thioredoxin + H+ <=> L-Homocysteine + Sulfite + Thioredoxin disulfide + Acetate (R02026). Catalysed by O-acetylhomoserine (thiol)-lyase: AU15_08675.
- 2-Oxobutanoate <=> (S)-2-Aminobutanoate. (S)-2-Aminobutanoate + 2-Oxoglutarate <=> 2-Oxobutanoate + L-Glutamate (R10991, EC 2.6.1.42). Catalysed by branched-chain amino acid aminotransferase: AU15_20830.
- O-Succinyl-L-homoserine => L-Homocysteine. O-Succinyl-L-homoserine + Hydrogen sulfide <=> L-Homocysteine + Succinate (R01288, EC 2.5.1.-). Catalysed by O-succinylhomoserine sulfhydrylase: AU15_07575.
- 3-Sulfino-L-alanine => 3-Sulfinylpyruvate. 3-Sulfino-L-alanine + 2-Oxoglutarate <=> 3-Sulfinylpyruvate + L-Glutamate (R02619, EC 2.6.1.1). Catalysed by aspartate aminotransferase: AU15_06355, AU15_02345.
- L-Cysteine <=> Mercaptopyruvate. L-Cysteine + 2-Oxoglutarate <=> Mercaptopyruvate + Glutamate (R00896, EC 2.6.1.1). Catalysed by aspartate aminotransferase: AU15_06355, AU15_02345.
- L-Cysteate <=> 3-Sulfopyruvate. L-Cysteate + 2-Oxoglutarate <=> 3-Sulfopyruvate + L-Glutamate (R02433, EC 2.6.1.1). Catalysed by aspartate aminotransferase: AU15_06355, AU15_02345.
- L-Cysteine <=> D-Cysteine (R00903, EC 5.1.1.10). Catalysed by amino-acid racemase: AU15_06570.
- O-Phospho-L-serine => L-Cysteine. O-Phospho-L-serine + Hydrogen sulfide <=> L-Cysteine + Orthophosphate (R07274, EC 2.5.1.47). Catalysed by cysteine synthase: AU15_18340.

Modules complete in this genome
- Cysteine biosynthesis, serine => cysteine (M00021)
